A KEGG organism pathway
Organism: Geotrypetes seraphini (Gaboon caecilian) (Eukaryotes > Animals > Amphibians > Gymnophiona)
Projected from a reference pathway through KEGG orthologs, so not all of it need apply to this organism.

[Reactions]
- Riboflavin => FMN. ATP + Riboflavin <=> ADP + FMN (R00549, EC 2.7.1.26). Catalysed by riboflavin kinase: RFK (117351523).
- FMN => FAD. ATP + FMN <=> Diphosphate + FAD (R00161, EC 2.7.7.2). Catalysed by FAD synthetase: FLAD1 (117349523).
- FMN => Riboflavin. FMN + H2O <=> Riboflavin + Orthophosphate (R00548, EC 3.1.3.2). Catalysed by tartrate-resistant acid phosphatase type 5: ACP5 (117349575); low molecular weight phosphotyrosine protein phosphatase: ACP1 (117357187); lysosomal acid phosphatase: ACP2 (117352283).
- Riboflavin => Reduced riboflavin. Reduced riboflavin + NADP+ <=> Riboflavin + NADPH + H+ (R05707, EC 1.5.1.30). Catalysed by biliverdin reductase / flavin reductase: BLVRB (117364657).
- FAD => FMN. FAD + H2O <=> AMP + FMN (R00160, EC 3.6.1.9). Catalysed by ectonucleotide pyrophosphatase/phosphodiesterase family member 1/3: ENPP1 (117356837), ENPP3 (117357549).
- FAD => FADH2. FAD + NADPH + H+ <=> FADH2 + NADP+ (R09520, EC 1.5.1.30). Catalysed by biliverdin reductase / flavin reductase: BLVRB.

Name of this pathway: Riboflavin metabolism - Geotrypetes seraphini (Gaboon caecilian)
KEGG pathway gsh00740
Class: Metabolism > Metabolism of cofactors and vitamins
